Organism: Limnobaculum zhutongyuii. Proteins placed by automatic annotation (unreviewed entries).

Sub-pathway: 2-oxobutanoate from L-threonine
Step 1 of 1: threonine ammonia-lyase (EC 4.3.1.19); L-serine ammonia-lyase (EC 4.3.1.17). Genes: ilvA (EKN56_00870, A0A411WFK8)
  L-threonine = 2-oxobutanoate + NH4(+) [RHEA:22108]
  L-serine = pyruvate + NH4(+) [RHEA:19169]

Sub-pathway: L-isoleucine from 2-oxobutanoate
Step 1 of 4: acetolactate synthase (EC 2.2.1.6). Genes: ilvN (EKN56_07720, A0A411WJC0), ilvB (EKN56_07725, A0A411WJC8), ilvI (EKN56_13965, A0A411WML7), EKN56_00850 (A0A411WR61), ilvN (EKN56_13960, A0A411WRB1)
  2 pyruvate + H(+) = (2S)-2-acetolactate + CO2 [RHEA:25249]
Step 2 of 4: ketol-acid reductoisomerase (NADP(+)) (EC 1.1.1.86); ketol-acid reductoisomerase [NAD(P)(+)] (EC 1.1.1.383). Genes: ilvC (EKN56_00885, A0A411WGD3)
  (2R)-2,3-dihydroxy-3-methylbutanoate + NADP(+) = (2S)-2-acetolactate + NADPH + H(+) [RHEA:22068]
  (2R,3R)-2,3-dihydroxy-3-methylpentanoate + NADP(+) = (S)-2-ethyl-2-hydroxy-3-oxobutanoate + NADPH + H(+) [RHEA:13493]
Step 3 of 4: dihydroxy-acid dehydratase (EC 4.2.1.9). Genes: ilvD (EKN56_20125, A0A411WQM3)
  (2R)-2,3-dihydroxy-3-methylbutanoate = 3-methyl-2-oxobutanoate + H2O [RHEA:24809]
Step 3 of 4: dihydroxy-acid dehydratase (EC 4.2.1.9). Genes: ilvD (EKN56_00865, A0A411WFM0)
  (2R)-2,3-dihydroxy-3-methylbutanoate = 3-methyl-2-oxobutanoate + H2O [RHEA:24809]
  (2R,3R)-2,3-dihydroxy-3-methylpentanoate = (S)-3-methyl-2-oxopentanoate + H2O [RHEA:27694]
Step 4 of 4: branched-chain-amino-acid transaminase (EC 2.6.1.42). Genes: ilvE (EKN56_00860, A0A411WFU9)
  L-valine + 2-oxoglutarate = 3-methyl-2-oxobutanoate + L-glutamate [RHEA:24813]
  L-isoleucine + 2-oxoglutarate = (S)-3-methyl-2-oxopentanoate + L-glutamate [RHEA:24801]
  L-leucine + 2-oxoglutarate = 4-methyl-2-oxopentanoate + L-glutamate [RHEA:18321]

Pathway: L-isoleucine biosynthesis (amino-acid biosynthesis) in Limnobaculum zhutongyuii.
